Folate biosynthesis in Infirmifilum uzonense
Subsystem of KBase model GCF_000993805.1, a genome-scale metabolic model of Infirmifilum uzonense. It holds 4 reactions.
The model file names no subsystems; reactions are grouped by the subsystem or pathway that their identifiers have in BiGG, VMH, KEGG or MetaCyc, so a group may be only a fragment of its pathway.

1. 2-Amino-4-hydroxy-6-(erythro-1,2,3-trihydroxypropyl) dihydropteridine triphosphate phosphohydrolase (alkaline optimum), EC 3.1.3.1
   3 H2O + 7,8-Dihydroneopterin 3'-triphosphate → 3 Phosphate + 3 H+ + Dihydroneopterin  (cytosol)

2. 2-amino-4-hydroxy-6-(D-erythro-1,2,3-trihydroxypropyl)-7,8-dihydropteridine glycolaldehyde-lyase, EC 4.1.2.25
   Dihydroneopterin → Glycolaldehyde + 6-hydroxymethyl dihydropterin  (cytosol)

3. 2-amino-4-hydroxy-6-hydroxymethyl-7,8-dihydropteridine:4-aminobenzoate 2-amino-4-hydroxydihydropteridine-6-methenyltransferase, EC 2.5.1.15
   ABEE + 6-hydroxymethyl dihydropterin → H2O + Dihydropteroate  (cytosol)

4. 7,8-dihydropteroate:L-glutamate ligase (ADP-forming), EC 6.3.2.12, 6.3.2.17
   ATP + L-Glutamate + Dihydropteroate → ADP + Phosphate + H+ + Dihydrofolate  (cytosol)